1,6-anhydro-N-acetylmuramate degradation in Devosia crocina

Class: Amino-sugar metabolism. Proteins placed by automatic annotation (unreviewed entries).

Member: N-acetylmuramic acid 6-phosphate etherase (EC 4.2.1.126). Genes: murQ (SAMN05216456_0631, A0A1I7N2L8)
  N-acetyl-D-muramate 6-phosphate + H2O = N-acetyl-D-glucosamine 6-phosphate + (R)-lactate [RHEA:26410]
